Organism: Spirodela polyrhiza
Source: MapMan bin assignment (PLAZA 5.0)

Factor (1):
Spipo17G0040000

De novo methylase (1):
Spipo19G0015000

SiRNA-integrating factor (1):
Spipo3G0017600

Accessory complex (2):
Spipo2G0015500, Spipo9G0003300

Non-canonical (1):
Spipo17G0013700

Downstream SUVH-DNAJ reader complex (2):
Spipo0G0094400 Spipo9G0056400

Auxiliary factor (3):
Spipo3G0075500, Spipo14G0036000, Spipo7G0048300

Stabilization factor (1):
Spipo4G0074500

Regulatory protein (2):
Spipo8G0064100, Spipo8G0021600

Polymerase-V auxiliary factor (1):
Spipo3G0088300

Polymerase-IV/V auxiliary factor (1):
Spipo3G0000700

Polymerase-IV-positioning factor (2):
Spipo0G0013500, Spipo11G0002900

SsRNA polymerase (1):
Spipo1G0074900

MapMan bin: Chromatin organisation > DNA methylation > RNA-directed DNA methylation (RdDM) pathway
Identifier: 12.5.1
Parent bin: Chromatin organisation > DNA methylation
Child terms with annotated genes: Chromatin organisation > DNA methylation > RNA-directed DNA methylation (RdDM) pathway > methyl-DNA-binding factor (SUVH2/9) (1); Chromatin organisation > DNA methylation > RNA-directed DNA methylation (RdDM) pathway > de novo DNA methylase (DRM) (1); Chromatin organisation > DNA methylation > RNA-directed DNA methylation (RdDM) pathway > siRNA-integrating factor (AGO) (1); Chromatin organisation > DNA methylation > RNA-directed DNA methylation (RdDM) pathway > DNA methylation accessory complex (DDR) (2); Chromatin organisation > DNA methylation > RNA-directed DNA methylation (RdDM) pathway > non-canonical RdDM pathway (1); Chromatin organisation > DNA methylation > RNA-directed DNA methylation (RdDM) pathway > downstream SUVH-DNAJ methylation reader complex (2); Chromatin organisation > DNA methylation > RNA-directed DNA methylation (RdDM) pathway > auxiliary factor (MORC) (3); Chromatin organisation > DNA methylation > RNA-directed DNA methylation (RdDM) pathway > stabilization factor (SGS3) (1); Chromatin organisation > DNA methylation > RNA-directed DNA methylation (RdDM) pathway > regulatory protein (IDN/IDP) (2); Chromatin organisation > DNA methylation > RNA-directed DNA methylation (RdDM) pathway > RNA polymerase-V auxiliary factor (KTF1/SPT5L) (1); Chromatin organisation > DNA methylation > RNA-directed DNA methylation (RdDM) pathway > RNA polymerase-IV/V auxiliary factor (RDM4) (1); Chromatin organisation > DNA methylation > RNA-directed DNA methylation (RdDM) pathway > RNA polymerase-IV-positioning factor (SHH) (2); Chromatin organisation > DNA methylation > RNA-directed DNA methylation (RdDM) pathway > ssRNA polymerase (RDR2) (1)
